L-valine biosynthesis in Cupriavidus cauae

Class: Amino-acid biosynthesis. Proteins placed by automatic annotation (unreviewed entries).

Sub-pathway: L-valine from pyruvate
Step 1 of 4: acetolactate synthase (EC 2.2.1.6). Genes: F1599_24015 (A0A5M7ZZ30), ilvN (F1599_24020, A0A5M7ZZ38)
  2 pyruvate + H(+) = (2S)-2-acetolactate + CO2 [RHEA:25249]
Step 2 of 4: ketol-acid reductoisomerase (NADP(+)) (EC 1.1.1.86); ketol-acid reductoisomerase [NAD(P)(+)] (EC 1.1.1.383). Genes: ilvC (F1599_24025, A0A5M8A281)
  (2R)-2,3-dihydroxy-3-methylbutanoate + NADP(+) = (2S)-2-acetolactate + NADPH + H(+) [RHEA:22068]
  (2R,3R)-2,3-dihydroxy-3-methylpentanoate + NADP(+) = (S)-2-ethyl-2-hydroxy-3-oxobutanoate + NADPH + H(+) [RHEA:13493]
Step 3 of 4: dihydroxy-acid dehydratase (EC 4.2.1.9). Genes: ilvD (F1599_21390, A0A5M8A7N6)
  (2R,3R)-2,3-dihydroxy-3-methylpentanoate = (S)-3-methyl-2-oxopentanoate + H2O [RHEA:27694]
  (2R)-2,3-dihydroxy-3-methylbutanoate = 3-methyl-2-oxobutanoate + H2O [RHEA:24809]
Step 4 of 4: branched-chain-amino-acid transaminase (EC 2.6.1.42). Genes: ilvE (F1599_20460, A0A5M8A8Q2), ilvE (F1599_12420, A0A5M8ANF8)
  L-valine + 2-oxoglutarate = 3-methyl-2-oxobutanoate + L-glutamate [RHEA:24813]
  L-isoleucine + 2-oxoglutarate = (S)-3-methyl-2-oxopentanoate + L-glutamate [RHEA:24801]
  L-leucine + 2-oxoglutarate = 4-methyl-2-oxopentanoate + L-glutamate [RHEA:18321]
